# Cytokine-cytokine receptor interaction - Bos mutus (wild yak)
KEGG pathway bom04060
Organism: Bos mutus (wild yak) (Eukaryotes > Animals > Mammals > Artiodactyla)
Genes are placed on KEGG's reference pathway by orthology. The organism may not use every step.
Class: Environmental Information Processing > Signaling molecules and interaction

Cytokines are soluble extracellular proteins or glycoproteins that are crucial intercellular regulators and mobilizers of cells engaged in innate as well as adaptive inflammatory host defenses, cell growth, differentiation, cell death, angiogenesis, and development and repair processes aimed at the restoration of homeostasis. Cytokines are released by various cells in the body, usually in response to an activating stimulus, and they induce responses through binding to specific receptors on the cell surface of target cells. Cytokines can be grouped by structure into different families and their receptors can likewise be grouped.

Interactions and regulation (reference wiring, genes placed by orthology):
* IL6 activates the complex of IL6ST + IL6R.
* 102266354 [IFNA] group (102266354 [IFNA], 102267307 [IFNA], 102270981 [IFNA], 102286313 [IFNA], 102281344 [IFNA], 102267762 [IFNA], 102285417 [IFNA]) activates the complex of IFNAR2 + IFNAR1.
* TNF activates TNFRSF1A and TNFRSF1B.
* CCL1 activates CCR8 and ACKR4.
* CCL25 activates CCR9 and ACKR4.
* CCL19 activates ACKR4 and CCR7.
* CCL21 activates ACKR4 and CCR7.
* 102272762 [CCL3]/102287625 [CCL3] activates CCR5.
* 102287335 [CCL4] activates CCR5.
* 102269246 [CXCL1_2_3] activates CXCR1 and CXCR2.
* 102268679 [CXCL5_6] activates CXCR1 and CXCR2.
* CXCL8 activates CXCR1 and CXCR2.
* IL2 activates the complex of IL2RG + IL2RB/106700824 [IL2RB] + IL2RA and the complex of IL2RG + IL2RB/106700824 [IL2RB].
* IL4 activates the complex of IL4R + IL2RG.
* IL7 activates the complex of IL7R + IL2RG.
* IL11 activates the complex of IL11RA + IL6ST.
* IL12A/IL12B activates the complex of IL12RB2 + IL12RB1.
* IL23A activates the complex of IL12RB1 + IL23R.
* 102284581 [IFNB] group (102284581 [IFNB], 102282466 [IFNB], 102281065 [IFNB], 102280497 [IFNB]) activates the complex of IFNAR2 + IFNAR1.
* 102282896 [IFNW] group (102282896 [IFNW], 102284300 [IFNW], 102266753 [IFNW], 102270408 [IFNW], 102272108 [IFNW], 102272591 [IFNW], 102286595 [IFNW], 102285750 [IFNW], 102270705 [IFNW], 102271825 [IFNW], 102284869 [IFNW], 102285705 [IFNW], 102267486 [IFNW], 102282615 [IFNW], 106701613 [IFNW]) activates the complex of IFNAR2 + IFNAR1.
* IFNK activates the complex of IFNAR2 + IFNAR1.
* IFNE activates the complex of IFNAR2 + IFNAR1.
* IFNG activates the complex of IFNGR2 + IFNGR1.
* LTA activates TNFRSF1A, TNFRSF1B and LTBR.
* LTB activates LTBR.
* TNFSF14 activates LTBR and TNFRSF6B.
* FASLG activates TNFRSF6B and FAS.
* TGFB1 is linked to the complex of TGFBR1 + TGFBR2 (relation type not given).
* TGFB2 is linked to the complex of TGFBR1 + TGFBR2 (relation type not given).
* TGFB3 is linked to the complex of TGFBR1 + TGFBR2 and the complex of ACVRL1 + TGFBR2 (relation type not given).
* GDF15 is linked to TGFBR2 (relation type not given).
* BMP2 activates the complex of BMPR1A + ACVR2A, the complex of BMPR1A + ACVR2B, the complex of BMPR1A + BMPR2, the complex of ACVR2A + BMPR1B, the complex of BMPR1B + ACVR2B and the complex of BMPR2 + BMPR1B.
* BMP4 activates the complex of BMPR1A + ACVR2A, the complex of BMPR1A + ACVR2B, the complex of BMPR1A + BMPR2, the complex of ACVR2A + BMPR1B, the complex of BMPR1B + ACVR2B and the complex of BMPR2 + BMPR1B.
* GDF5 activates the complex of BMPR1A + ACVR2A, the complex of BMPR1A + ACVR2B, the complex of BMPR1A + BMPR2, the complex of ACVR2A + BMPR1B, the complex of BMPR1B + ACVR2B and the complex of BMPR2 + BMPR1B.
* GDF6 activates the complex of BMPR1A + ACVR2A, the complex of BMPR1A + ACVR2B, the complex of BMPR1A + BMPR2, the complex of ACVR2A + BMPR1B, the complex of BMPR1B + ACVR2B and the complex of BMPR2 + BMPR1B.
* CCL17 activates CCR4.
* CCL22 activates CCR4.
* CCL5 activates CCR4, CCR5, CCR3 and CCR1.
* PPBP activates CXCR2.
* 102268959 [PF4] activates CXCR3.
* CXCL9 activates CXCR3.
* CXCL10 activates CXCR3.
* CXCL11 activates CXCR3.
* IL9 activates the complex of 102284739 [IL9R] + IL2RG.
* IL15 activates the complex of IL15RA + IL2RG + IL2RB/106700824 [IL2RB].
* IL21 activates the complex of IL21R + IL2RG.
* IL27/EBI3 activates the complex of IL27RA + IL6ST.
* IL1A activates the complex of IL1RAP + IL1R1 and IL1R2.
* IL1B activates the complex of IL1RAP + IL1R1 and IL1R2.
* IL1RN activates IL1R2.
* IL1RN inhibits the complex of IL1RAP + IL1R1.
* IL36RN activates the complex of IL1RAP + IL36R.
* TNFSF15 activates TNFRSF6B and TNFRSF25.
* GDF2 is linked to the complex of ACVRL1 + ACVR2A and the complex of ACVRL1 + BMPR2 (relation type not given).
* BMP10 is linked to the complex of ACVRL1 + ACVR2A and the complex of ACVRL1 + BMPR2 (relation type not given).
* INHA is linked to ACVR2A and ACVR2B (relation type not given).
* BMP3 is linked to ACVR2B (relation type not given).
* GDF7 activates the complex of BMPR1A + ACVR2A, the complex of BMPR1A + ACVR2B, the complex of BMPR1A + BMPR2, the complex of ACVR2A + BMPR1B, the complex of BMPR1B + ACVR2B and the complex of BMPR2 + BMPR1B.
* BMP15 activates the complex of BMPR2 + BMPR1B.
* 102272762 [CCL3]/102287625 [CCL3] activates CCR1.
* CCL8 activates CCR5, ACKR4, CCR2 and CCR1.
* CCL14 activates CCR1.
* CXCL13 activates CXCR3 and CXCR5.
* CXCL12 activates CXCR4 and ACKR3.
* CXCL16 activates CXCR6.
* IL3 activates the complex of IL3RA + CSF2RB.
* CLCF1 activates the complex of CNTFR + LIFR + IL6ST.
* CNTF activates the complex of CNTFR + LIFR + IL6ST.
* 106701499 [CTF2] activates the complex of LIFR + IL6ST.
* LIF activates the complex of LIFR + IL6ST.
* IL36A activates the complex of IL1RAP + IL36R.
* IL36B activates the complex of IL1RAP + IL36R.
* IL36G activates the complex of IL1RAP + IL36R.
* IL38 activates the complex of IL1RAP + IL36R.
* IL37 activates the complex of IL18RAP + IL18R1.
* IL18 activates the complex of IL18RAP + IL18R1.
* EDA activates EDAR.
* EDA activates EDA2R.
* NGF activates NGFR.
* GDF10 is linked to the complex of ACVR1B + ACVR2A (relation type not given).
* GDF11 is linked to the complex of TGFBR1 + ACVR2A, the complex of TGFBR1 + ACVR2B, the complex of ACVR1B + ACVR2A and the complex of ACVR1B + ACVR2B (relation type not given).
* CCL16 activates CCR1.
* CCL23 activates CCR1.
* CCL23 activates CCR3.
* IL5 activates the complex of IL5RA + CSF2RB.
* CSF2 activates the complex of CSF2RB + 102279567 [CSF2RA].
* IL4 activates IL4R, the complex of IL13RA1 + IL4R and the complex of IL4R + IL13RA2.
* OSM activates the complex of LIFR + IL6ST.
* OSM activates the complex of OSMR + IL6ST.
* IL17A activates the complex of IL17RA + IL17RC.
* IL33 activates the complex of IL33R + IL1RAP.
* TNFSF11 activates TNFRSF11B and TNFRSF11A.
* TNFSF12 activates TNFRSF12A.
* CD70 activates CD27.
* TNFSF8 activates TNFRSF8.
* INHBA is linked to the complex of ACVR1B + ACVR2A and the complex of ACVR1B + ACVR2B (relation type not given).
* INHBB is linked to the complex of ACVR1B + ACVR2A, the complex of ACVR1B + ACVR2B, the complex of ACVR1C + ACVR2A and the complex of ACVR1C + ACVR2B (relation type not given).
* GDF3 is linked to the complex of ACVR1B + ACVR2A, the complex of ACVR1B + ACVR2B, the complex of ACVR1C + ACVR2A and the complex of ACVR1C + ACVR2B (relation type not given).
* NODAL is linked to the complex of ACVR1B + ACVR2A, the complex of ACVR1B + ACVR2B, the complex of ACVR1C + ACVR2A and the complex of ACVR1C + ACVR2B (relation type not given).
* MSTN activates the complex of TGFBR1 + ACVR2B and the complex of ACVR1B + ACVR2B.
* BMP5 activates the complex of ACVR2A + ACVR1, the complex of ACVR1 + ACVR2B, the complex of BMPR2 + ACVR1, the complex of BMPR1A + ACVR2A, the complex of BMPR1A + ACVR2B, the complex of BMPR1A + BMPR2, the complex of BMPR1B + ACVR2A, the complex of BMPR1B + ACVR2B and the complex of BMPR2 + BMPR1B.
* BMP6 activates the complex of ACVR2A + ACVR1, the complex of ACVR1 + ACVR2B, the complex of BMPR2 + ACVR1, the complex of BMPR1A + ACVR2A, the complex of BMPR1A + ACVR2B, the complex of BMPR1A + BMPR2, the complex of BMPR1B + ACVR2A, the complex of BMPR1B + ACVR2B and the complex of BMPR2 + BMPR1B.
* BMP7 activates the complex of ACVR2A + ACVR1, the complex of ACVR1 + ACVR2B, the complex of BMPR2 + ACVR1, the complex of BMPR1A + ACVR2A, the complex of BMPR1A + ACVR2B, the complex of BMPR1A + BMPR2, the complex of BMPR1B + ACVR2A, the complex of BMPR1B + ACVR2B and the complex of BMPR2 + BMPR1B.
* BMP8B/BMP8A activates the complex of ACVR2A + ACVR1, the complex of ACVR1 + ACVR2B, the complex of BMPR2 + ACVR1, the complex of BMPR1A + ACVR2A, the complex of BMPR1A + ACVR2B, the complex of BMPR1A + BMPR2, the complex of BMPR1B + ACVR2A, the complex of BMPR1B + ACVR2B and the complex of BMPR2 + BMPR1B.
* 102271913 [CCL2] activates CCR2.
* CCL11 activates CCR3.
* CCL24 activates CCR3.
* CCL26 activates CCR3.
* 102285258 [XCL]/102285534 [XCL] activates XCR1.
* IL13 activates the complex of IL13RA1 + IL4R, the complex of IL4R + IL13RA2, IL13RA1 and IL13RA2.
* IL10 activates the complex of IL10RB + IL10RA.
* IL19 activates the complex of IL20RA + IL20RB.
* IL17F activates the complex of IL17RA + IL17RC.
* IL17B activates IL17RB.
* IL17C activates IL17RE.
* CD40LG activates CD40.
* TNFSF9 activates TNFRSF9.
* TNFSF4 activates TNFRSF4.
* TNFSF18 activates TNFRSF18.
* GDF9 is linked to the complex of ACVR1B + BMPR2 (relation type not given).
* CCL27 activates CCR2, CCR3 and CCR10.
* CCL28 activates CCR3 and CCR10.
* CCL20 activates CCR6.
* CX3CL1 activates CX3CR1.
* EPO activates EPOR.
* 102271788 [GH] activates GHR.
* 102275031 [PRL] group (102275031 [PRL], 102274562 [PRL], 102272572 [PRL], 102273139 [PRL], 102271434 [PRL], 102272287 [PRL], 102271714 [PRL], 102272860 [PRL], 102276948 [PRL], 102276676 [PRL], 102269208 [PRL], 106701660 [PRL]) activates PRLR.
* THPO activates MPL.
* IL20 activates the complex of IL20RA + IL20RB and the complex of IL22RA1 + IL20RB.
* IL24 activates the complex of IL20RA + IL20RB and the complex of IL22RA1 + IL20RB.
* IL22 activates the complex of IL10RB + IL22RA1.
* IL26 activates the complex of IL20RA + IL10RB.
* IL25 activates the complex of IL17RB + IL17RA.
* IL16 activates CD4.
* TNFSF13 activates TNFRSF17 and TNFRSF13B.
* TNFSF13B activates TNFRSF17, TNFRSF13B and TNFRSF13C.
* AMH is linked to the complex of ACVR1 + AMHR2 and the complex of BMPR1A + AMHR2 (relation type not given).
* CSF3 activates CSF3R.
* LEP activates LEPR.
* IFNL1 activates the complex of IL10RB + IFNLR1.
* IL34 activates CSF1R.
* CSF1 activates CSF1R.

Genes:
* CCL1 (106701034): C-C motif chemokine ligand 1 [K05514]
* CCL25 (102275960): C-C motif chemokine ligand 25 [K13072]
* CCL19 (102278916): C-C motif chemokine 19 [K05512]
* CCL21 (102279199): C-C motif chemokine 21 [K16062]
* 102272762: C-C motif chemokine 3 [K05408]
* 102287625: C-C motif chemokine 3 [K05408]
* 102287335: C-C motif chemokine 4 [K12964]
* CCL17 (102270699): C-C motif chemokine ligand 17 [K21083]
* CCL22 (102284427): C-C motif chemokine ligand 22 [K21095]
* CCL5 (102264969): C-C motif chemokine 5 [K12499]
* CCL8 (102270698): C-C motif chemokine 8 [K16596]
* CCL14 (102264403): C-C motif chemokine ligand 14 [K21092]
* CCL16 (102273337): C-C motif chemokine ligand 16 [K21093]
* CCL23 (102288203): C-C motif chemokine 15 [K05511]
* 102271913: C-C motif chemokine 2 [K14624]
* CCL11 (102271445): eotaxin [K16597]
* CCL24 (102284034): C-C motif chemokine ligand 24 [K21097]
* CCL26 (102284309): C-C motif chemokine ligand 26 [K21096]
* CCL27 (102278353): C-C motif chemokine ligand 27 [K16598]
* CCL28 (102273612): C-C motif chemokine ligand 28 [K05513]
* CCL20 (102264450): C-C motif chemokine 20 isoform X2 [K14625]
* 102269246: growth-regulated protein homolog gamma isoform X2 [K05505]
* 102268679: C-X-C motif chemokine 6 [K05506]
* CXCL8 (102268124): interleukin-8 [K10030]
* PPBP (106700644): pro-platelet basic protein [K10029]
* 102268959: platelet factor 4 [K05407]
* CXCL9 (102264638): C-X-C motif chemokine 9 [K05416]
* CXCL10 (102264358): C-X-C motif chemokine 10 [K12671]
* CXCL11 (102269461): C-X-C motif chemokine 11 isoform X1 [K12672]
* CXCL13 (102265246): C-X-C motif chemokine ligand 13 [K10032]
* CXCL12 (102275373): stromal cell-derived factor 1 isoform X1 [K10031]
* CXCL16 (102286899): C-X-C motif chemokine ligand 16 [K10035]
* CXCL14 (102285405): C-X-C motif chemokine ligand 14 [K10033]
* CXCL17 (102278405): C-X-C motif chemokine ligand 17 [K22627]
* 102285258: lymphotactin-like [K05507]
* 102285534: lymphotactin [K05507]
* CX3CL1 (102270401): fractalkine isoform X1 [K05508]
* IL2 (102272426): interleukin-2 [K05429]
* IL4 (102272045): interleukin-4 [K05430]
* IL7 (102286767): interleukin-7 isoform X1 [K05431]
* IL9 (102269055): interleukin-9 [K05432]
* IL15 (102276455): interleukin-15 [K05433]
* IL21 (102285740): interleukin-21 isoform X1 [K05434]
* IL3 (102275760): interleukin-3 [K04736]
* IL5 (102272910): interleukin-5 [K05428]
* CSF2 (102275474): granulocyte-macrophage colony-stimulating factor [K05427]
* IL13 (102272332): interleukin-13 [K05435]
* EPO (102279821): erythropoietin [K05437]
* 102271788: somatotropin isoform X1 [K05438]
* 102275031: prolactin [K05439]
* 102274562: chorionic somatomammotropin hormone 1 [K05439]
* 102272572: chorionic somatomammotropin hormone 2 [K05439]
* 102273139: placental prolactin-related protein 4 [K05439]
* 102271434: LOW QUALITY PROTEIN: placental prolactin-related protein 1 [K05439]
* 102272287: placental prolactin-related protein 4 [K05439]
* 102271714: placental prolactin-related protein 3 [K05439]
* 102272860: placental prolactin-related protein 1 [K05439]
* 102276948: chorionic somatomammotropin hormone 2 [K05439]
* 102276676: chorionic somatomammotropin hormone 2-like [K05439]
* 102269208: placental prolactin-related protein 4 [K05439]
* 106701660: placental prolactin-related protein 3 [K05439]
* THPO (102275287): thrombopoietin isoform X1 [K06854]
* CSF3 (102272188): granulocyte colony-stimulating factor [K05423]
* LEP (102276736): leptin [K05424]
* IL6 (102287919): interleukin-6 [K05405]
* IL11 (102264800): interleukin-11 [K05417]
* IL12A (102276398): interleukin-12 subunit alpha [K05406]
* IL12B (102283689): interleukin-12 subunit beta [K05425]
* IL23A (102277988): interleukin-23 subunit alpha [K05426]
* IL27 (102274852): interleukin-27 subunit alpha [K22629]
* EBI3 (102272747): Epstein-Barr virus induced 3 [K24476]
* CLCF1 (102270505): cardiotrophin-like cytokine factor 1 isoform X1 [K05421]
* CNTF (102270631): ciliary neurotrophic factor [K05420]
* 106701499: LOW QUALITY PROTEIN: cardiotrophin-2-like [K24382]
* LIF (102271576): leukemia inhibitory factor [K05419]
* OSM (102271854): oncostatin-M [K05418]
* IL10 (102270457): interleukin-10 [K05443]
* IL19 (102274357): interleukin-19 isoform X1 [K05444]
* IL20 (102274073): interleukin-20 [K22667]
* IL24 (102273503): interleukin-24 [K22668]
* IL22 (102266530): interleukin-22 [K05445]
* IL26 (102266816): interleukin-26 [K05446]
* IFNL1 (102271031): interferon lambda 1 [K05447]
* 102266354: interferon alpha-1 [K05414]
* 102267307: interferon alpha-B [K05414]
* 102270981: interferon alpha-G [K05414]
* 102286313: interferon alpha-A [K05414]
* 102281344: interferon alpha-2 [K05414]
* 102267762: interferon alpha-G [K05414]
* 102285417: interferon alpha-H [K05414]
* 102284581: interferon beta-3 [K05415]
* 102282466: interferon beta-2 [K05415]
* 102281065: interferon beta [K05415]
* 102280497: interferon beta-3 [K05415]
* 102282896: LOW QUALITY PROTEIN: interferon omega-1 [K05440]
* 102284300: interferon omega-1 [K05440]
* 102266753: interferon omega-1 [K05440]
* 102270408: interferon omega-1 [K05440]
* 102272108: interferon omega-1 [K05440]
* 102272591: interferon omega-1-like [K05440]
* 102286595: interferon omega-1 [K05440]
* 102285750: interferon omega-1 [K05440]
* 102270705: interferon omega-1 [K05440]
* 102271825: interferon omega-1 [K05440]
* 102284869: interferon omega-1-like [K05440]
* 102285705: LOW QUALITY PROTEIN: interferon omega-1 [K05440]
* 102267486: interferon omega-1 [K05440]
* 102282615: interferon omega-1 [K05440]
* 106701613: interferon omega-1-like [K05440]
* IFNK (102277434): interferon kappa [K05441]
* IFNE (102284743): interferon epsilon [K05442]
* IFNG (102267095): interferon gamma [K04687]
* IL1A (102282330): interleukin-1 alpha [K04383]
* IL1B (102282890): interleukin-1 beta [K04519]
* IL1RN (102284013): interleukin 1 receptor antagonist [K05481]
* IL36RN (102283449): interleukin 36 receptor antagonist [K05483]
* IL36A (102288248): interleukin-36 alpha [K05484]
* IL36B (102264447): interleukin 36, beta [K05486]
* IL36G (102287960): interleukin 36, gamma [K05487]
* IL38 (102283738): interleukin 1 family member 10 (theta) [K05488]
* IL37 (102283171): interleukin 37 [K05485]
* IL18 (102281355): interleukin 18 [K05482]
* IL33 (102287654): interleukin 33 [K12967]
* IL17A (102273714): interleukin 17A [K05489]
* IL17F (102273420): interleukin 17F [K05494]
* IL17B (102270866): interleukin 17B [K05490]
* IL17C (102281238): interleukin 17C [K05491]
* IL17D (102277364): interleukin 17D [K05492]
* IL25 (102273212): interleukin 25 [K05493]
* IL16 (102277740): interleukin 16 [K22628]
* 102284826: uncharacterized LOC102284826 [K22632]
* IL32 (106701048): interleukin 32 [K22632]
* IL34 (102268695): interleukin 34 [K22633]
* CSF1 (102269710): macrophage colony-stimulating factor 1 isoform X1 [K05453]
* TNF (102277911): tumor necrosis factor isoform X1 [K03156]
* LTA (102277623): lymphotoxin-alpha [K05468]
* LTB (102278360): lymphotoxin-beta isoform X1 [K03157]
* TNFSF14 (102277702): tumor necrosis factor ligand superfamily member 14 [K05477]
* FASLG (102281889): tumor necrosis factor ligand superfamily member 6 [K04389]
* TNFSF15 (102281076): tumor necrosis factor superfamily member 15 [K05478]
* TNFSF10 (102287110): tumor necrosis factor ligand superfamily member 10 isoform X1 [K04721]
* EDA (102274572): ectodysplasin-A isoform X1 [K05480]
* NGF (102287477): LOW QUALITY PROTEIN: beta-nerve growth factor [K02582]
* TNFSF11 (102267691): tumor necrosis factor ligand superfamily member 11 [K05473]
* TNFSF12 (102267096): tumor necrosis factor ligand superfamily member 12 [K05474]
* TNFSF12 (102273516): tumor necrosis factor superfamily member 12 [K05474]
* CD70 (102279584): CD70 molecule [K05470]
* TNFSF8 (102280595): tumor necrosis factor superfamily member 8 [K05471]
* CD40LG (102269787): CD40 ligand [K03161]
* TNFSF9 (102277421): tumor necrosis factor superfamily member 9 [K05472]
* TNFSF4 (102282126): tumor necrosis factor superfamily member 4 [K05469]
* TNFSF18 (102281856): tumor necrosis factor superfamily member 18 [K05479]
* TNFSF13 (102268249): tumor necrosis factor superfamily member 13 [K05475]
* TNFSF13B (102274973): tumor necrosis factor ligand superfamily member 13B isoform X1 [K05476]
* TGFB1 (102283357): transforming growth factor beta-1 proprotein isoform X2 [K13375]
* TGFB2 (102283491): transforming growth factor beta-2 proprotein isoform X1 [K13376]
* TGFB3 (102265567): transforming growth factor beta-3 proprotein [K13377]
* GDF15 (102272759): growth differentiation factor 15 [K05504]
* GDF2 (102274991): growth differentiation factor 2 [K05503]
* BMP10 (102274465): bone morphogenetic protein 10 [K22670]
* INHA (102284659): inhibin alpha subunit [K05500]
* BMP3 (102270214): bone morphogenetic protein 3 [K05496]
* GDF10 (102274713): growth differentiation factor 10 [K22674]
* GDF11 (102283629): growth differentiation factor 11 [K22679]
* MSTN (102265281): myostatin [K05497]
* INHBA (102277358): inhibin beta A subunit [K04667]
* INHBB (102285089): inhibin beta B subunit [K22687]
* GDF3 (102271814): growth differentiation factor 3 [K22672]
* NODAL (102269194): nodal growth differentiation factor [K04666]
* GDF9 (102271966): growth differentiation factor 9 [K22673]
* INHBC (102285552): inhibin beta C subunit [K22688]
* INHBE (102285272): inhibin beta E subunit [K22689]
* AMH (102281016): anti-Mullerian hormone [K04665]
* BMP2 (102268860): bone morphogenetic protein 2 [K21283]
* BMP4 (102266106): bone morphogenetic protein 4 [K04662]
* GDF5 (102267984): growth differentiation factor 5 [K04664]
* GDF6 (102283970): growth differentiation factor 6 [K20012]
* GDF7 (102280123): growth differentiation factor 7 [K20013]
* BMP15 (102279085): bone morphogenetic protein 15 [K05498]
* BMP5 (102269663): bone morphogenetic protein 5 [K04663]
* BMP6 (102270343): bone morphogenetic protein 6 [K16620]
* BMP7 (102270146): bone morphogenetic protein 7 [K16621]
* BMP8B (102283335): bone morphogenetic protein 8b [K16622]
* BMP8A (102283823): bone morphogenetic protein 8a [K16622]
* CCR8 (102277177): C-C motif chemokine receptor 8 [K04183]
* CCR9 (102286587): C-C motif chemokine receptor 9 [K04184]
* ACKR4 (102281750): atypical chemokine receptor 4 [K04186]
* CCR7 (102276922): C-C motif chemokine receptor 7 [K04182]
* CCR4 (102284604): C-C motif chemokine receptor 4 [K04179]
* CCR5 (102264498): C-C chemokine receptor type 5 [K04180]
* CCR3 (102288017): C-C motif chemokine receptor 3 [K04178]
* CCR2 (102288304): C-C chemokine receptor type 2 [K04177]
* CCR1 (102287450): C-C chemokine receptor type 1 [K04176]
* CCR10 (102278339): C-C motif chemokine receptor 10 [K04185]
* CCR6 (102286429): C-C motif chemokine receptor 6 [K04181]
* CXCR1 (102269794): C-X-C motif chemokine receptor 1 [K04175]
* CXCR2 (102269514): C-X-C motif chemokine receptor 2 [K05050]
* CXCR3 (102286399): C-X-C motif chemokine receptor 3 [K04188]
* CXCR5 (102268815): C-X-C motif chemokine receptor 5 [K04190]
* CXCR4 (102280853): C-X-C chemokine receptor type 4 [K04189]
* ACKR3 (102276294): atypical chemokine receptor 3 [K04304]
* CXCR6 (102286878): C-X-C motif chemokine receptor 6 [K04191]
* XCR1 (102287163): X-C motif chemokine receptor 1 [K04193]
* CX3CR1 (102277456): C-X3-C motif chemokine receptor 1 [K04192]
* IL2RA (102274858): interleukin-2 receptor subunit alpha [K05068]
* IL2RB (102284639): interleukin-2 receptor subunit beta [K05069]
* 106700824: interleukin-2 receptor subunit beta-like [K05069]
* IL2RG (102266681): cytokine receptor common subunit gamma isoform X1 [K05070]
* IL4R (102273764): interleukin-4 receptor subunit alpha [K05071]
* IL7R (102284629): interleukin-7 receptor subunit alpha isoform X1 [K05072]
* 102284739: interleukin-9 receptor-like isoform X1 [K05073]
* IL15RA (102276746): interleukin-15 receptor subunit alpha isoform X1 [K05074]
* IL21R (102274052): interleukin-21 receptor [K05075]
* CRLF2 (102279274): cytokine receptor-like factor 2 [K05078]
* IL3RA (102279846): interleukin-3 receptor subunit alpha isoform X1 [K04737]
* CSF2RB (102279969): cytokine receptor common subunit beta isoform X1 [K04738]
* IL5RA (102273605): interleukin-5 receptor subunit alpha [K05067]
* 102279567: granulocyte-macrophage colony-stimulating factor receptor subunit alpha isoform X1 [K05066]
* IL13RA1 (102274749): interleukin-13 receptor subunit alpha-1 [K05076]
* IL13RA2 (102264417): interleukin-13 receptor subunit alpha-2 [K05077]
* EPOR (102265298): erythropoietin receptor isoform X3 [K05079]
* GHR (102268311): growth hormone receptor isoform X1 [K05080]
* PRLR (102269313): prolactin receptor [K05081]
* MPL (102286871): thrombopoietin receptor [K05082]
* CSF3R (102274942): granulocyte colony-stimulating factor receptor isoform X1 [K05061]
* LEPR (102269476): leptin receptor [K05062]
* IL6R (102287439): interleukin-6 receptor subunit alpha [K05055]
* IL6ST (102280532): interleukin-6 receptor subunit beta isoform X1 [K05060]
* IL11RA (102277908): interleukin-11 receptor subunit alpha [K05056]
* IL12RB1 (102286576): interleukin-12 receptor subunit beta-1 isoform X1 [K05063]
* IL12RB2 (102265420): interleukin-12 receptor subunit beta-2 [K05064]
* IL23R (102266368): interleukin-23 receptor [K05065]
* IL27RA (102287947): LOW QUALITY PROTEIN: interleukin-27 receptor subunit alpha [K19598]
* IL31RA (102280252): interleukin-31 receptor subunit alpha [K22630]
* CNTFR (102283329): ciliary neurotrophic factor receptor subunit alpha [K05059]
* LIFR (102272060): leukemia inhibitory factor receptor [K05058]
* OSMR (102277729): oncostatin-M-specific receptor subunit beta [K05057]
* IL10RA (102274768): interleukin-10 receptor subunit alpha [K05134]
* IL10RB (102275508): interleukin-10 receptor subunit beta isoform X1 [K05135]
* IL20RA (102275814): LOW QUALITY PROTEIN: interleukin-20 receptor subunit alpha [K05136]
* IL20RB (102279525): interleukin-20 receptor subunit beta isoform X1 [K05137]
* IL22RA1 (102284614): LOW QUALITY PROTEIN: interleukin-22 receptor subunit alpha-1 [K05138]
* IFNLR1 (102284161): interferon lambda receptor 1 [K05140]
* IFNAR1 (102275793): interferon alpha/beta receptor 1 [K05130]
* IFNAR2 (102275218): interferon alpha/beta receptor 2 isoform X1 [K05131]
* IFNGR1 (102275527): interferon gamma receptor 1 [K05132]
* IFNGR2 (102281523): interferon gamma receptor 2 [K05133]
* IL1R1 (102271047): interleukin-1 receptor type 1 [K04386]
* IL1RAP (102285629): interleukin-1 receptor accessory protein isoform X2 [K04723]
* IL1R2 (102271891): interleukin 1 receptor type 2 [K04387]
* IL36R (102278450): interleukin 1 receptor like 2 [K05172]
* IL18R1 (102279581): interleukin-18 receptor 1 isoform X1 [K05173]
* IL18RAP (102279858): interleukin 18 receptor accessory protein [K05174]
* IL33R (102278729): interleukin 1 receptor like 1 [K05171]
* IL17RA (102277880): interleukin 17 receptor A [K05164]
* IL17RC (102274619): interleukin 17 receptor C [K05166]
* IL17RB (102271154): interleukin 17 receptor B [K05165]
* IL17RE (102274905): interleukin 17 receptor E [K05168]
* CD4 (102281198): CD4 molecule [K06454]
* CSF1R (102272280): macrophage colony-stimulating factor 1 receptor [K05090; EC 2.7.10.1]
* TNFRSF1A (102285873): tumor necrosis factor receptor superfamily member 1A [K03158]
* TNFRSF1B (102265200): tumor necrosis factor receptor superfamily member 1B [K05141]
* LTBR (102286430): tumor necrosis factor receptor superfamily member 3 [K03159]
* TNFRSF6B (102286270): TNF receptor superfamily member 6b [K05143]
* FAS (102273906): tumor necrosis factor receptor superfamily member 6 isoform X1 [K04390]
* TNFRSF25 (102279727): TNF receptor superfamily member 25 [K05160]
* TNFRSF21 (102283355): TNF receptor superfamily member 21 [K05157]
* EDAR (102276705): tumor necrosis factor receptor superfamily member EDAR [K05162]
* EDA2R (102286680): tumor necrosis factor receptor superfamily member 27 isoform X4 [K05163]
* NGFR (102269800): tumor necrosis factor receptor superfamily member 16 [K02583]
* TNFRSF11B (102280869): TNF receptor superfamily member 11b [K05148]
* TNFRSF11A (102286841): tumor necrosis factor receptor superfamily member 11A isoform X1 [K05147]
* TNFRSF12A (102286419): TNF receptor superfamily member 12A [K05149]
* CD27 (102274134): CD27 molecule [K05144]
* TNFRSF8 (102267087): TNF receptor superfamily member 8 [K05145]
* CD40 (102274192): tumor necrosis factor receptor superfamily member 5 isoform X2 [K03160]
* TNFRSF9 (102287795): TNF receptor superfamily member 9 [K05146]
* TNFRSF4 (102275764): TNF receptor superfamily member 4 [K05142]
* TNFRSF18 (102276042): TNF receptor superfamily member 18 [K05154]
* TNFRSF17 (102286436): TNF receptor superfamily member 17 [K05153]
* TNFRSF13B (102271698): TNF receptor superfamily member 13B [K05150]
* TNFRSF13C (102281758): tumor necrosis factor receptor superfamily member 13C isoform X1 [K05151]
* TNFRSF19 (102278387): TNF receptor superfamily member 19 [K05155]
* RELT (102285808): RELT tumor necrosis factor receptor [K05156]
* RELL2 (102265304): RELT like 2 [K26541]
* RELL1 (102279853): RELT like 1 [K26541]
* TGFBR1 (102283685): TGF-beta receptor type-1 isoform X1 [K04674; EC 2.7.11.30]
* TGFBR2 (102267018): TGF-beta receptor type-2 [K04388; EC 2.7.11.30]
* ACVRL1 (102287367): activin A receptor like type 1 [K13594; EC 2.7.11.30]
* ACVR2A (102269861): activin A receptor type 2A [K04670; EC 2.7.11.30]
* BMPR2 (102276585): bone morphogenetic protein receptor type 2 [K04671; EC 2.7.11.30]
* ACVR2B (102281557): activin A receptor type 2B [K13596; EC 2.7.11.30]
* ACVR1B (102287655): activin A receptor type 1B [K13567; EC 2.7.11.30]
* ACVR1C (102275656): activin A receptor type 1C [K13568; EC 2.7.11.30]
* ACVR1 (102275369): activin A receptor type 1 [K04675; EC 2.7.11.30]
* AMHR2 (102282014): anti-Mullerian hormone receptor type 2 [K04672; EC 2.7.11.30]
* BMPR1A (102269707): bone morphogenetic protein receptor type 1A [K04673; EC 2.7.11.30]
* BMPR1B (102284193): bone morphogenetic protein receptor type 1B [K13578; EC 2.7.11.30]
